Virion - Adenovirus - Ochotona curzoniae (black-lipped pika)
KEGG pathway ocz03267
Organism: Ochotona curzoniae (black-lipped pika) (Eukaryotes > Animals > Mammals > Lagomorpha)
The steps and any description are KEGG's general ones. This genome's genes are matched to them by orthology.
Class: Genetic Information Processing > Information processing in viruses

## Genes
- 121146244: membrane cofactor protein-like [K04007]
- 121146245: membrane cofactor protein-like [K04007]
- CD46 (121160007): (RefSeq) membrane cofactor protein [K04007]
- 121159212: T-lymphocyte activation antigen CD80-like [K05412]
- 121167250: T-lymphocyte activation antigen CD80-like [K05412]
- CD86 (121171387): (RefSeq) T-lymphocyte activation antigen CD86 isoform X1 [K05413]
- CXADR (121156763): coxsackievirus and adenovirus receptor [K06788]
